Pathway: Toluene degradation - Pseudomonas nunensis
KEGG pathway pnb00623
Organism: Pseudomonas nunensis (Prokaryotes > Bacteria > other Gammaproteobacteria > Pseudomonas)
Genes are placed on KEGG's reference pathway by orthology. The organism may not use every step.
Only part of this genome's gene assignments is listed here.
Class: Metabolism > Xenobiotics biodegradation and metabolism

Reactions
  4-Methylcatechol => 3-Methyl-cis,cis-hexadienedioate. 4-Methylcatechol + Oxygen <=> 3-Methyl-cis,cis-hexadienedioate (R05299, EC 1.13.11.1). Catalysed by catechol 1,2-dioxygenase: catA (NK667_09035).
